AGORA2 Blautia producta ERR2221380: Pyruvate metabolism
Organism: Blautia producta ERR2221380
20 reactions and 30 genes.

- Aminoacetaldehyde + H2O + NAD+ <-> Glycine + 2 H+ + NADH in the cytosol. aldehyde dehydrogenase (aminoacetaldehyde, nad[c]) (EC 1.2.1.3), encoded by ERR2221380.contigs.RAST.CDS.4096.
- Acetaldehyde + CoA + NAD+ <-> Acetyl-CoA + H+ + NADH in the cytosol. acetaldehyde dehydrogenase (acetylating) (EC 1.2.1.10), encoded by ERR2221380.contigs.RAST.CDS.3869 or ERR2221380.contigs.RAST.CDS.4977 or ERR2221380.contigs.RAST.CDS.3862.
- Acetyl-CoA + Carboxybiotin-carboxyl-carrier protein -> Holocarboxylase (biotin covalent bound to Lys residue of apoC) + Malonyl-CoA in the cytosol. Acetyl-CoA:carbon-dioxide ligase (ADP-forming) (EC 6.4.1.2), encoded by (ERR2221380.contigs.RAST.CDS.3940 or ERR2221380.contigs.RAST.CDS.1875) and ERR2221380.contigs.RAST.CDS.3940.
- Acetyl-CoA + CO2 + Reduced ferredoxin <-> CoA + Oxidized ferredoxin + H+ + Pyruvate in the cytosol. Pyruvate-flavodoxin oxidoreductase (EC 1.2.7.-) (EC 1.2.7.1), encoded by ERR2221380.contigs.RAST.CDS.2640 or ERR2221380.contigs.RAST.CDS.2641 or ERR2221380.contigs.RAST.CDS.2641 or ERR2221380.contigs.RAST.CDS.2640 or ERR2221380.contigs.RAST.CDS.2493.
- D-lactate + NAD+ <-> H+ + NADH + Pyruvate in the cytosol. D-Lactate Dehydrogenase (EC 1.1.1.28), encoded by ERR2221380.contigs.RAST.CDS.2061.
- CoA + Pyruvate -> Acetyl-CoA + Formate in the cytosol. pyruvate formate lyase (EC 2.3.1.54), encoded by (ERR2221380.contigs.RAST.CDS.5150 or ERR2221380.contigs.RAST.CDS.5158 or ERR2221380.contigs.RAST.CDS.3845) or (ERR2221380.contigs.RAST.CDS.3846 or ERR2221380.contigs.RAST.CDS.5149 or ERR2221380.contigs.RAST.CDS.5159).
- Acetyl-CoA + phosphate <-> Acetyl phosphate + CoA in the cytosol. phosphotransacetylase (EC 2.3.1.8), no gene assigned.
- Acetate + ATP <-> Acetyl phosphate + ADP in the cytosol. acetate kinase (EC 2.7.2.1), encoded by ERR2221380.contigs.RAST.CDS.1149.
- Acetyl phosphate + H2O -> Acetate + H+ + phosphate in the cytosol. acylphosphatase (2) (EC 3.6.1.7), encoded by ERR2221380.contigs.RAST.CDS.2771.
- D-Glyceraldehyde + H+ + NADH <-> Glycerol + NAD+ in the cytosol. alcohol dehydrogenase (glycerol) (EC 1.1.1.1), encoded by ERR2221380.contigs.RAST.CDS.3869 or ERR2221380.contigs.RAST.CDS.1832 or ERR2221380.contigs.RAST.CDS.1625 or ERR2221380.contigs.RAST.CDS.1828 or ERR2221380.contigs.RAST.CDS.4977.
- butanol + NAD+ <-> Butanal + H+ + NADH in the cytosol. alcohol dehydrogenase (butanol) (EC 1.1.1.-), encoded by unknown gene and ERR2221380.contigs.RAST.CDS.2441.
- 2 Ferricytochrome c + L-lactate -> 2 Ferrocytochrome C + 2 H+ + Pyruvate in the cytosol. L-Lactate dehydrogenase, irreversible, encoded by ERR2221380.contigs.RAST.CDS.2163 or ERR2221380.contigs.RAST.CDS.2396.
- L-lactate + Ubiquinone-8 -> Pyruvate + Ubiquinol-8 in the cytosol. L-Lactate dehydrogenase (ubiquinone) (EC 1.1.2.3), encoded by ERR2221380.contigs.RAST.CDS.2396 or ERR2221380.contigs.RAST.CDS.2163.
- L-lactate + Menaquinone 8 -> Menaquinol 8 + Pyruvate in the cytosol. L-Lactate dehydrogenase (menaquinone) (EC 1.1.2.3), encoded by ERR2221380.contigs.RAST.CDS.2163 or ERR2221380.contigs.RAST.CDS.2396.
- L-malate + NADP+ -> CO2 + NADPH + Pyruvate in the cytosol. Malic Enzyme (NADP) (EC 1.1.1.40), encoded by ERR2221380.contigs.RAST.CDS.3509.
- Dihydroxyacetone phosphate -> methylglyoxal + phosphate in the cytosol. Methylglyoxal Synthase (EC 4.2.3.3), encoded by ERR2221380.contigs.RAST.CDS.5553 or ERR2221380.contigs.RAST.CDS.3900 or ERR2221380.contigs.RAST.CDS.3149.
- Reduced glutathione + methylglyoxal -> (R)-S-lactoylglutathionate(1-) in the cytosol. Lactoylglutathione Lyase (EC 4.4.1.5), encoded by ERR2221380.contigs.RAST.CDS.1638.
- H2O + (R)-S-lactoylglutathionate(1-) -> Reduced glutathione + H+ + D-lactate in the cytosol. Hydroxyacylglutathione Hydrolase (EC 3.1.2.6), encoded by ERR2221380.contigs.RAST.CDS.4068.
- 2 Ferricytochrome c + D-lactate -> 2 Ferrocytochrome C + 2 H+ + Pyruvate in the cytosol. D-Lactate dehydrogenase irreversible (EC 1.1.2.4, 1.1.2.5), encoded by ERR2221380.contigs.RAST.CDS.2061.
- D-lactate + Ubiquinone-8 -> Pyruvate + Ubiquinol-8 in the cytosol. D-lactate dehydrogenase (EC 1.1.2.4), encoded by ERR2221380.contigs.RAST.CDS.2061.

Genes: ERR2221380.contigs.RAST.CDS.4096, ERR2221380.contigs.RAST.CDS.3869, ERR2221380.contigs.RAST.CDS.4977, ERR2221380.contigs.RAST.CDS.3862, ERR2221380.contigs.RAST.CDS.3940, ERR2221380.contigs.RAST.CDS.1875, ERR2221380.contigs.RAST.CDS.1149, ERR2221380.contigs.RAST.CDS.2771, ERR2221380.contigs.RAST.CDS.1832, ERR2221380.contigs.RAST.CDS.1625, ERR2221380.contigs.RAST.CDS.1828, ERR2221380.contigs.RAST.CDS.2441, ERR2221380.contigs.RAST.CDS.2061, ERR2221380.contigs.RAST.CDS.4068, ERR2221380.contigs.RAST.CDS.1638, ERR2221380.contigs.RAST.CDS.2163, ERR2221380.contigs.RAST.CDS.2396, ERR2221380.contigs.RAST.CDS.3509, ERR2221380.contigs.RAST.CDS.5553, ERR2221380.contigs.RAST.CDS.3900, ERR2221380.contigs.RAST.CDS.3149, ERR2221380.contigs.RAST.CDS.5150, ERR2221380.contigs.RAST.CDS.5158, ERR2221380.contigs.RAST.CDS.3845, ERR2221380.contigs.RAST.CDS.3846, ERR2221380.contigs.RAST.CDS.5149, ERR2221380.contigs.RAST.CDS.5159, ERR2221380.contigs.RAST.CDS.2640, ERR2221380.contigs.RAST.CDS.2641, ERR2221380.contigs.RAST.CDS.2493